EMBL GEMs Marinomonas atlantica Cmf 18 22: Fatty acid activation
Organism: Marinomonas atlantica Cmf 18 22
3 reactions and 1 gene.
The model file names no subsystems; reactions are grouped by the subsystem or pathway that their identifiers have in BiGG, VMH, KEGG or MetaCyc, so a group may be only a fragment of its pathway.

1. Fatty acid  CoA ligase  hexadecanoate, EC 6.2.1.3
   ATP + CoA + Hexadecanoate (n-C16:0) => AMP + Palmitoyl-CoA (n-C16:0CoA) + Diphosphate  (cytosol)
   Genes: WP_082856510.1

2. Fatty acid  CoA ligase  hexadecenoate
   ATP + CoA + Hexadecenoate (n-C16:1) => AMP + Hexadecenoyl-CoA (n-C16:1CoA) + Diphosphate  (cytosol)
   Genes: WP_082856510.1

3. Fatty acid  CoA ligase  octadecenoate
   ATP + CoA + Octadecenoate (n-C18:1) => AMP + Octadecenoyl-CoA (n-C18:1CoA) + Diphosphate  (cytosol)
   Genes: WP_082856510.1